# Cytoskeleton organisation > microtubular network > microtubule Tubulin heterodimer formation

Organism: Vaccinium macrocarpon
Source: MapMan bin assignment (PLAZA 5.0)

Cytoskeleton organisation > microtubular network > microtubule Tubulin heterodimer formation > gamma-Tubulin Ring Complex (gamma-TuRC) (10):
vmacro02446, vmacro02786, vmacro04062, vmacro04063, vmacro07027, vmacro07891, vmacro10208, vmacro11193, vmacro13149, vmacro22518

Cytoskeleton organisation > microtubular network > microtubule Tubulin heterodimer formation > Augmin gamma-Tubulin Ring Complex recruiting complex (14):
vmacro08998, vmacro05923, vmacro07818, vmacro21304, vmacro03582, vmacro17426, vmacro11723, vmacro12662, vmacro18313, vmacro13592, vmacro09357, vmacro16783, vmacro08529, vmacro18126

Cytoskeleton organisation > microtubular network > microtubule Tubulin heterodimer formation > CCT-interacting tubulin folding cofactor (PLP3) (1):
- vmacro04739

Identifier: 20.1.2
Parent bin: Cytoskeleton organisation > microtubular network
Child terms with annotated genes: Cytoskeleton organisation > microtubular network > microtubule Tubulin heterodimer formation > gamma-Tubulin Ring Complex (gamma-TuRC) (10); Cytoskeleton organisation > microtubular network > microtubule Tubulin heterodimer formation > Augmin gamma-Tubulin Ring Complex recruiting complex (14); Cytoskeleton organisation > microtubular network > microtubule Tubulin heterodimer formation > CCT-interacting tubulin folding cofactor (PLP3) (1)
